Target: Serpina7
Organism: Mus musculus (translated from human by orthology)
Evidence: text mining, prediction, high-throughput screens or automatic expansion of pathway diagrams; not curated as such by hand
Identifier: B1AW62

Text-mined or predicted regulation:
1. Hnf1b (Hepatocyte nuclear factor 1-beta) induces transcription of Serpina7 [ExTRI; PMID 9089658]
2. Transcription factors without a cited paper, each regulates transcription of Serpina7: Cebpa, Ctcf, Gata3, Hnf4a [PAZAR, DoRothEA confidence D]